Organism: Zea mays
Source: MapMan bin assignment (PLAZA 5.0)

Subgroup 1 (9):
LOC103637882 LOC100277180 LOC100280762 LOC100286202 LOC100382215 LOC606440 LOC100193847 LOC103652776 LOC606441

Subgroup 2 (13):
Zm00001eb270600, LOC100275246, LOC103653182, Zm00001eb233580, LOC100278443, LOC100274854, Zm00001eb022750, LOC100274850, Zm00001eb365430, Zm00001eb148250, LOC100278847, LOC103625756, LOC100274798

MapMan bin: Cell cycle organisation > cell cycle control > cyclin-dependent regulation > cyclin-dependent protein kinase inhibitor activities
Identifier: 13.1.1.3
Parent bin: Cell cycle organisation > cell cycle control > cyclin-dependent regulation
Child terms with annotated genes: Cell cycle organisation > cell cycle control > cyclin-dependent regulation > cyclin-dependent protein kinase inhibitor activities > inhibitor (KRP/ICK) (9); Cell cycle organisation > cell cycle control > cyclin-dependent regulation > cyclin-dependent protein kinase inhibitor activities > inhibitor (SIM) (13)
